Tetrahydrofolate biosynthesis in Photobacterium carnosum

Class: Cofactor biosynthesis. Proteins placed by automatic annotation (unreviewed entries).

Sub-pathway: 2-amino-4-hydroxy-6-hydroxymethyl-7,8-dihydropteridine diphosphate from 7,8-dihydroneopterin triphosphate
Step 3 of 4: dihydroneopterin aldolase (EC 4.1.2.25); 7,8-dihydroneopterin epimerase (EC 5.1.99.8). Genes: folB (CIK00_12740, A0A2N4UR55)
  7,8-dihydroneopterin = 6-hydroxymethyl-7,8-dihydropterin + glycolaldehyde [RHEA:10540]
  7,8-dihydroneopterin = 7,8-dihydromonapterin [RHEA:45328]

Sub-pathway: 7,8-dihydrofolate from 2-amino-4-hydroxy-6-hydroxymethyl-7,8-dihydropteridine diphosphate and 4-aminobenzoate
Step 1 of 2: dihydropteroate synthase (EC 2.5.1.15). Genes: folP (CIK00_07325, A0A2N4UTZ7)
  (7,8-dihydropterin-6-yl)methyl diphosphate + 4-aminobenzoate = 7,8-dihydropteroate + diphosphate [RHEA:19949]
Step 2 of 2: tetrahydrofolate synthase (EC 6.3.2.17); dihydrofolate synthase (EC 6.3.2.12). Genes: CIK00_09180 (A0A2N4USS2)
  (6S)-5,6,7,8-tetrahydrofolyl-(gamma-L-Glu)(n) + L-glutamate + ATP = (6S)-5,6,7,8-tetrahydrofolyl-(gamma-L-Glu)(n+1) + ADP + phosphate + H(+) [RHEA:10580]
  7,8-dihydropteroate + L-glutamate + ATP = 7,8-dihydrofolate + ADP + phosphate + H(+) [RHEA:23584]
  (6R)-5,10-methylenetetrahydrofolyl-(gamma-L-Glu)(n) + L-glutamate + ATP = (6R)-5,10-methylenetetrahydrofolyl-(gamma-L-Glu)(n+1) + ADP + phosphate + H(+) [RHEA:51912]
  10-formyltetrahydrofolyl-(gamma-L-Glu)(n) + L-glutamate + ATP = 10-formyltetrahydrofolyl-(gamma-L-Glu)(n+1) + ADP + phosphate + H(+) [RHEA:51904]

Sub-pathway: 5,6,7,8-tetrahydrofolate from 7,8-dihydrofolate
Step 1 of 1: dihydrofolate reductase (EC 1.5.1.3). Genes: CIK00_12580 (A0A2N4UR38)
  (6S)-5,6,7,8-tetrahydrofolate + NADP(+) = 7,8-dihydrofolate + NADPH + H(+) [RHEA:15009]

Not placed at a step:
Other members. Genes: folK (CIK00_12745, A0A2N4UR57), folK (CIK00_09085, A0A2N4UTE8)
